Peptidoglycan biosynthesis in Polyangium fumosum

Class: Cell wall biogenesis. Proteins placed by automatic annotation (unreviewed entries).

Member: D-alanine--D-alanine ligase (EC 6.3.2.4). Genes: ddl (E8A74_13925, A0A4U1JDI0), ddl (E8A74_18770, A0A4V5PPK6)
  2 D-alanine + ATP = D-alanyl-D-alanine + ADP + phosphate + H(+) [RHEA:11224]
Member: UDP-N-acetylmuramate dehydrogenase (EC 1.3.1.98). Genes: murB (E8A74_02305, A0A4U1JLB6)
  UDP-N-acetyl-alpha-D-muramate + NADP(+) = UDP-N-acetyl-3-O-(1-carboxyvinyl)-alpha-D-glucosamine + NADPH + H(+) [RHEA:12248]
Member: glutamate racemase (EC 5.1.1.3). Genes: murI (E8A74_05820, A0A4U1JHX9)
  L-glutamate = D-glutamate [RHEA:12813]
Member: UDP-N-acetylmuramoyl-L-alanine--D-glutamate ligase (EC 6.3.2.9). Genes: murD (E8A74_04195, A0A4V6WQU3)
  UDP-N-acetyl-alpha-D-muramoyl-L-alanine + D-glutamate + ATP = UDP-N-acetyl-alpha-D-muramoyl-L-alanyl-D-glutamate + ADP + phosphate + H(+) [RHEA:16429]
Member: UDP-N-acetylglucosamine 1-carboxyvinyltransferase (EC 2.5.1.7). Genes: murA (E8A74_10740, A0A4V5PN53)
  phosphoenolpyruvate + UDP-N-acetyl-alpha-D-glucosamine = UDP-N-acetyl-3-O-(1-carboxyvinyl)-alpha-D-glucosamine + phosphate [RHEA:18681]
Member: UDP-N-acetylmuramate--L-alanine ligase (EC 6.3.2.8). Genes: murC (E8A74_04180, A0A4U1JJ43)
  UDP-N-acetyl-alpha-D-muramate + L-alanine + ATP = UDP-N-acetyl-alpha-D-muramoyl-L-alanine + ADP + phosphate + H(+) [RHEA:23372]
Member: UDP-N-acetylmuramoyl-L-alanyl-D-glutamate--2,6-diaminopimelate ligase (EC 6.3.2.13). Genes: murE (E8A74_04210, A0A4U1JI57)
  UDP-N-acetyl-alpha-D-muramoyl-L-alanyl-D-glutamate + meso-2,6-diaminopimelate + ATP = UDP-N-acetyl-alpha-D-muramoyl-L-alanyl-gamma-D-glutamyl-meso-2,6-diaminopimelate + ADP + phosphate + H(+) [RHEA:23676]
Member: peptidoglycan glycosyltransferase (EC 2.4.99.28). Genes: pbpC (E8A74_20800, A0A4U1J9Y1), E8A74_10985 (A0A4U1JES7), pbpC (E8A74_09145, A0A4U1JFV3)
  [GlcNAc-(1->4)-Mur2Ac(oyl-L-Ala-gamma-D-Glu-L-Lys-D-Ala-D-Ala)](n)-di-trans,octa-cis-undecaprenyl diphosphate + beta-D-GlcNAc-(1->4)-Mur2Ac(oyl-L-Ala-gamma-D-Glu-L-Lys-D-Ala-D-Ala)-di-trans,octa-cis-undecaprenyl diphosphate = [GlcNAc-(1->4)-Mur2Ac(oyl-L-Ala-gamma-D-Glu-L-Lys-D-Ala-D-Ala)](n+1)-di-trans,octa-cis-undecaprenyl diphosphate + di-trans,octa-cis-undecaprenyl diphosphate + H(+) [RHEA:23708]
Member: UDP-N-acetylmuramoyl-tripeptide--D-alanyl-D-alanine ligase (EC 6.3.2.10). Genes: murF (E8A74_04205, A0A4U1JIH8)
  D-alanyl-D-alanine + UDP-N-acetyl-alpha-D-muramoyl-L-alanyl-gamma-D-glutamyl-meso-2,6-diaminopimelate + ATP = UDP-N-acetyl-alpha-D-muramoyl-L-alanyl-gamma-D-glutamyl-meso-2,6-diaminopimeloyl-D-alanyl-D-alanine + ADP + phosphate + H(+) [RHEA:28374]
Member: phospho-N-acetylmuramoyl-pentapeptide-transferase (EC 2.7.8.13). Genes: mraY (E8A74_04200, A0A4U1JI63)
  UDP-N-acetyl-alpha-D-muramoyl-L-alanyl-gamma-D-glutamyl-meso-2,6-diaminopimeloyl-D-alanyl-D-alanine + di-trans,octa-cis-undecaprenyl phosphate = di-trans,octa-cis-undecaprenyl diphospho-N-acetyl-alpha-D-muramoyl-L-alanyl-D-glutamyl-meso-2,6-diaminopimeloyl-D-alanyl-D-alanine + UMP [RHEA:28386]
Member: undecaprenyldiphospho-muramoylpentapeptide beta-N-acetylglucosaminyltransferase (EC 2.4.1.227). Genes: murG (E8A74_04185, A0A4U1JI46)
  di-trans,octa-cis-undecaprenyl diphospho-N-acetyl-alpha-D-muramoyl-L-alanyl-D-glutamyl-meso-2,6-diaminopimeloyl-D-alanyl-D-alanine + UDP-N-acetyl-alpha-D-glucosamine = di-trans,octa-cis-undecaprenyl diphospho-[N-acetyl-alpha-D-glucosaminyl-(1->4)]-N-acetyl-alpha-D-muramoyl-L-alanyl-D-glutamyl-meso-2,6-diaminopimeloyl-D-alanyl-D-alanine + UDP + H(+) [RHEA:31227]
Other members. Genes: E8A74_47690 (A0A4U1IL67), E8A74_33080 (A0A4U1J171), E8A74_29135 (A0A4U1J6W7), E8A74_25030 (A0A4U1J7V2), murE (E8A74_24985, A0A4U1J8F1), E8A74_22325 (A0A4U1J9E1), E8A74_20985 (A0A4U1JAJ2), E8A74_19300 (A0A4U1JB49), murJ (E8A74_16415, A0A4U1JC69), E8A74_16430 (A0A4U1JCM5), E8A74_15110 (A0A4U1JDA7), E8A74_12405 (A0A4U1JEJ7), E8A74_10240 (A0A4U1JFU6), E8A74_09400 (A0A4U1JG21), E8A74_08730 (A0A4U1JG76), E8A74_05515 (A0A4U1JJC8), E8A74_28200 (A0A4V5PMC4)
